LPS lipid A biosynthesis in Cohnella nanjingensis

Class: Bacterial outer membrane biogenesis. Proteins placed by automatic annotation (unreviewed entries).

Member: glucosamine-1-phosphate N-acetyltransferase (EC 2.3.1.157); UDP-N-acetylglucosamine diphosphorylase (EC 2.7.7.23). Genes: glmU (H7C19_29930, A0A7X0VIF7)
  alpha-D-glucosamine 1-phosphate + acetyl-CoA = N-acetyl-alpha-D-glucosamine 1-phosphate + CoA + H(+) [RHEA:13725]
  N-acetyl-alpha-D-glucosamine 1-phosphate + UTP + H(+) = UDP-N-acetyl-alpha-D-glucosamine + diphosphate [RHEA:13509]
